Nitrate reduction (assimilation) in Duganella flavida

Class: Nitrogen metabolism. Proteins placed by automatic annotation (unreviewed entries).

Other members. Genes: nirB (GTP46_12585, A0A6L8K8Y8)
